A KEGG organism pathway
Organism: Marivirga salinarum (Prokaryotes > Bacteria > Bacteroidota > Marivirga)
Derived from the reference map by orthology, which does not show that the pathway is active here.
Only part of this genome's gene assignments is listed here.

[Reactions]
* 15-cis-Phytoene => all-trans-Phytofluene. 15-cis-Phytoene + Acceptor <=> all-trans-Phytofluene + Reduced acceptor (R09692, EC 1.3.99.28, 1.3.99.29, 1.3.99.31). Catalysed by phytoene desaturase: crtI (QYS49_29935).
* all-trans-Phytofluene => all-trans-zeta-Carotene. all-trans-Phytofluene + Acceptor <=> all-trans-zeta-Carotene + Reduced acceptor (R04787, EC 1.3.99.28, 1.3.99.29, 1.3.99.31). Catalysed by phytoene desaturase: crtI.
* all-trans-zeta-Carotene => all-trans-Neurosporene. all-trans-zeta-Carotene + Reduced acceptor + Oxygen <=> all-trans-Neurosporene + 2 H2O + Acceptor (R04798, EC 1.3.99.26, 1.3.99.28, 1.3.99.31). Catalysed by phytoene desaturase: crtI.
* all-trans-Neurosporene => Lycopene. all-trans-Neurosporene + Reduced acceptor + Oxygen <=> Lycopene + Acceptor + 2 H2O (R04800, EC 1.3.99.26, 1.3.99.31). Catalysed by phytoene desaturase: crtI.
* 4,4'-Diaponeurosporen-4-al => 4,4'-Diaponeurosporenic acid. 4,4'-Diaponeurosporen-4-al + Reduced acceptor + Oxygen <=> 4,4'-Diaponeurosporenic acid + Acceptor + H2O (R09728, EC 1.2.99.-). Catalysed by diapolycopene oxygenase: crtD (QYS49_07920).
* 4,4'-Diaponeurosporene => 4,4'-Diaponeurosporenic acid. 4,4'-Diaponeurosporene + 3 Reduced acceptor + 3 Oxygen <=> 4,4'-Diaponeurosporenic acid + 3 Acceptor + 4 H2O (R07654). Catalysed by diapolycopene oxygenase: crtD.
* 4,4'-Diapolycopene => 4,4'-Diapolycopenedial. 4,4'-Diapolycopene + 4 Reduced acceptor + 4 Oxygen <=> 4,4'-Diapolycopenedial + 4 Acceptor + 6 H2O (R09671, EC 1.14.99.44). Catalysed by diapolycopene oxygenase: crtD.

This pathway is Carotenoid biosynthesis - Marivirga salinarum.
KEGG pathway msaa00906
Class: Metabolism > Metabolism of terpenoids and polyketides
